Pathway: Propanoate metabolism - Halobacterium sp. DL1
KEGG pathway hdl00640
Organism: Halobacterium sp. DL1 (Prokaryotes > Archaea > Methanobacteriota > Halobacterium)
Genes are placed on KEGG's reference pathway by orthology. The organism may not use every step.
Class: Metabolism > Carbohydrate metabolism

## Propanoyl-CoA metabolism, propanoyl-CoA => succinyl-CoA (module M00741, complete in this genome)
1. Propanoyl-CoA => (S)-Methylmalonyl-CoA. ATP + Propanoyl-CoA + HCO3- <=> ADP + Orthophosphate + (S)-Methylmalonyl-CoA (R01859, EC 6.4.1.3). Catalysed by acetyl-CoA/propionyl-CoA/long-chain acyl-CoA carboxylase, biotin carboxylase, biotin carboxyl carrier protein: HALDL1_04455, HALDL1_12615; acetyl-CoA/propionyl-CoA carboxylase carboxyl transferase subunit: HALDL1_12630; acetyl-CoA/propionyl-CoA carboxylase, PccX subunit: HALDL1_12625.
2. (S)-Methylmalonyl-CoA <=> (R)-Methylmalonyl-CoA. (R)-Methylmalonyl-CoA <=> (S)-Methylmalonyl-CoA (R02765, EC 5.1.99.1). Catalysed by methylmalonyl-CoA/ethylmalonyl-CoA epimerase: HALDL1_04620, HALDL1_06515.
3. (R)-Methylmalonyl-CoA <=> Succinyl-CoA (R00833, EC 5.4.99.2). Catalysed by methylmalonyl-CoA mutase, N-terminal domain: HALDL1_06525, HALDL1_07445; methylmalonyl-CoA mutase, C-terminal domain: HALDL1_07535.

## Further reactions
3-Oxopropanoate => Acetyl-CoA. 3-Oxopropanoate + CoA + NAD+ <=> Acetyl-CoA + CO2 + NADH + H+ (R00705, EC 1.2.1.18, 1.2.1.27). Catalysed by malonate-semialdehyde dehydrogenase (acetylating) / methylmalonate-semialdehyde dehydrogenase: HALDL1_10305.
3-Oxopropanoate => Acetyl-CoA. 3-Oxopropanoate + CoA + NADP+ <=> Acetyl-CoA + CO2 + NADPH + H+ (R00706, EC 1.2.1.18). Catalysed by malonate-semialdehyde dehydrogenase (acetylating) / methylmalonate-semialdehyde dehydrogenase: HALDL1_10305.
Oxaloacetate + Propanoyl-CoA <=> 2-Methylcitrate. 2-Methylcitrate + CoA <=> Propanoyl-CoA + Oxaloacetate + H2O (R00931, EC 2.3.3.5). Catalysed by 2-methylcitrate synthase: HALDL1_15410.
(Z)-But-2-ene-1,2,3-tricarboxylate <=> (2S,3R)-3-Hydroxybutane-1,2,3-tricarboxylate. (2S,3R)-3-Hydroxybutane-1,2,3-tricarboxylate <=> (Z)-But-2-ene-1,2,3-tricarboxylate + H2O (R04425, EC 4.2.1.99). Catalysed by aconitate hydratase A / 2-methylisocitrate dehydratase: HALDL1_00170, HALDL1_02930.
(2S,3R)-3-Hydroxybutane-1,2,3-tricarboxylate <=> Succinate. (2S,3R)-3-Hydroxybutane-1,2,3-tricarboxylate <=> Pyruvate + Succinate (R00409, EC 4.1.3.30). Catalysed by isocitrate/methylisocitrate lyase: HALDL1_15305.
Propanoyl-CoA <=> Propionyladenylate. Propionyladenylate + CoA <=> AMP + Propanoyl-CoA (R00926, EC 6.2.1.1). Catalysed by acetyl-CoA synthetase: HALDL1_06555, HALDL1_07450.
Propionyladenylate <=> Propanoate. ATP + Propanoate <=> Diphosphate + Propionyladenylate (R01354, EC 6.2.1.1). Catalysed by acetyl-CoA synthetase: HALDL1_06555, HALDL1_07450.
Propanoyl-CoA => 2-Oxobutanoate. 2 Oxidized ferredoxin + 2-Oxobutanoate + CoA <=> 2 Reduced ferredoxin + Propanoyl-CoA + CO2 + 2 H+ (R01199, EC 1.2.7.1). Catalysed by pyruvate ferredoxin oxidoreductase alpha subunit: HALDL1_11590; pyruvate ferredoxin oxidoreductase beta subunit: HALDL1_11585.
Enzyme N6-(dihydrolipoyl)lysine => Enzyme N6-(lipoyl)lysine. Enzyme N6-(dihydrolipoyl)lysine + NAD+ <=> Enzyme N6-(lipoyl)lysine + NADH + H+ (R07618, EC 1.8.1.4). Catalysed by dihydrolipoyl dehydrogenase: HALDL1_02400, HALDL1_04660.
beta-Alanine <=> 3-Oxopropanoate. beta-Alanine + 2-Oxoglutarate <=> 3-Oxopropanoate + L-Glutamate (R00908, EC 2.6.1.19). Catalysed by 4-aminobutyrate aminotransferase: HALDL1_11265, HALDL1_12065.
Acetyl-CoA => Malonyl-CoA. ATP + Acetyl-CoA + HCO3- <=> ADP + Orthophosphate + Malonyl-CoA (R00742, EC 6.4.1.2). Catalysed by acetyl-CoA carboxylase biotin carboxyl carrier protein: HALDL1_04430; acetyl-CoA/propionyl-CoA/long-chain acyl-CoA carboxylase, biotin carboxylase, biotin carboxyl carrier protein: HALDL1_04455, HALDL1_12615; acetyl-CoA/propionyl-CoA carboxylase carboxyl transferase subunit: HALDL1_12630; acetyl-CoA/propionyl-CoA carboxylase, PccX subunit: HALDL1_12625.
(S)-Methylmalonate semialdehyde => Propanoyl-CoA. (S)-Methylmalonate semialdehyde + CoA + NAD+ <=> Propanoyl-CoA + CO2 + NADH + H+ (R00935, EC 1.2.1.27). Catalysed by malonate-semialdehyde dehydrogenase (acetylating) / methylmalonate-semialdehyde dehydrogenase: HALDL1_10305.
Succinate <=> Succinyl-CoA. ATP + Succinate + CoA <=> ADP + Orthophosphate + Succinyl-CoA (R00405, EC 6.2.1.5). Catalysed by succinyl-CoA synthetase alpha subunit: HALDL1_12660; succinyl-CoA synthetase beta subunit: HALDL1_12655.

## Compounds on the reference map, across all species
Acetyl-CoA; Succinate; Thiamin diphosphate; Malonyl-CoA; Succinyl-CoA; beta-Alanine; Propanoyl-CoA; 2-Oxobutanoate; Glycerone phosphate; Propanoate; (S)-Lactate; 3-Oxopropanoate; (S)-Lactaldehyde; Propanal; Acrylic acid; Methylglyoxal; Propane-1,2-diol; (S)-Methylmalonyl-CoA; Propynoate; Lactoyl-CoA; Propenoyl-CoA; 3-Hydroxypropanoate; (R)-Methylmalonyl-CoA; Methylmalonate; 2-Methylcitrate; beta-Alanyl-CoA; Propanoyl phosphate; (Z)-But-2-ene-1,2,3-tricarboxylate; (2S,3R)-3-Hydroxybutane-1,2,3-tricarboxylate; Hydroxyacetone; 3-Hydroxypropionyl-CoA; Propane-1-ol; Propionyladenylate; 2-Hydroxybutanoic acid; 3-Oxopropionyl-CoA; (S)-Methylmalonate semialdehyde; Enzyme N6-(lipoyl)lysine; Enzyme N6-(dihydrolipoyl)lysine; 2-(alpha-Hydroxypropyl)thiamine diphosphate; Enzyme N6-(S-propyldihydrolipoyl)lysine; 2-Methyl-trans-aconitate

## Modules complete in this genome
Propanoyl-CoA metabolism, propanoyl-CoA => succinyl-CoA (M00741)

## Related pathways
Glycolysis / Gluconeogenesis; Citrate cycle (TCA cycle); Glycine, serine and threonine metabolism; Cysteine and methionine metabolism; Valine, leucine and isoleucine degradation; beta-Alanine metabolism; Pyruvate metabolism; C5-Branched dibasic acid metabolism; Pantothenate and CoA biosynthesis
